Organism: Eikenella corrodens CC92I. Proteins placed by automatic annotation (unreviewed entries).

Sub-pathway: CDP-diacylglycerol from sn-glycerol 3-phosphate
Step 3 of 3: phosphatidate cytidylyltransferase (EC 2.7.7.41). Genes: HMPREF1177_01448 (V7IEI6)
  a 1,2-diacyl-sn-glycero-3-phosphate + CTP + H(+) = a CDP-1,2-diacyl-sn-glycerol + diphosphate [RHEA:16229]

Pathway: CDP-diacylglycerol biosynthesis (phospholipid metabolism) in Eikenella corrodens CC92I.
